Sulfur metabolism in Caballeronia concitans
Subsystem of EMBL GEMs Caballeronia concitans, a genome-scale metabolic model of Caballeronia concitans. It holds 4 reactions and 5 genes.
The model file names no subsystems; reactions are grouped by the subsystem or pathway that their identifiers have in BiGG, VMH, KEGG or MetaCyc, so a group may be only a fragment of its pathway.

1. Adenosine 5'-phosphosulfate reductase;, EC 1.8.4.10
   Adenosine 5'-phosphosulfate + Reduced thioredoxin → AMP + 2 H+ + Sulfite + Oxidized thioredoxin  (cytosol)
   Genes: WP_040051753.1

2. Sulfite reductase (NADPH2), EC 1.8.1.2
   5 H+ + 3 NADPH + Sulfite → 3 H2O + Hydrogen sulfide + 3 NADP+  (cytosol)
   Genes: WP_040048521.1 and WP_040051751.1

3. FMNH2 dependent monooxygenase
   Reduced FMN + O2 + Taurine → Aminoacetaldehyde + FMN + H+ + H2O + Sulfite  (cytosol)
   Genes: WP_040050695.1

4. Aminoacetaldehyde oxidation
   Aminoacetaldehyde + H2O + NAD+ → Glycine + 2 H+ + NADH  (cytosol)
   Genes: WP_040049091.1

Genes: WP_040049091.1, WP_040051753.1, WP_040050695.1, WP_040048521.1, WP_040051751.1